# Cytoskeleton organisation > microtubular network > Kinesin microtubule-based motor protein activities > motor protein (Kinesin-4)

Organism: Solanum lycopersicum
Source: MapMan bin assignment (PLAZA 5.0)

Genes assigned to this bin (2):
- Solyc04g076310.4
- LOC101247910 (kinesin-like protein KIN-4A)

Identifier: 20.1.3.3
Parent bin: Cytoskeleton organisation > microtubular network > Kinesin microtubule-based motor protein activities
